Organism: Mycobacterium basiliense. Proteins placed by automatic annotation (unreviewed entries).

Member: purine-nucleoside phosphorylase (EC 2.4.2.1). Genes: punA (MB901379_01103, A0A447GAQ6)
  a purine 2'-deoxy-D-ribonucleoside + phosphate = a purine nucleobase + 2-deoxy-alpha-D-ribose 1-phosphate [RHEA:36431]

Pathway: purine nucleoside salvage (purine metabolism) in Mycobacterium basiliense.
